Purine nucleoside salvage in Allochromatium palmeri

Class: Purine metabolism. Proteins placed by automatic annotation (unreviewed entries).

Member: S-methyl-5'-thioinosine phosphorylase (EC 2.4.2.44). Genes: GJ668_10530 (A0A6N8EB98)
  S-methyl-5'-thioinosine + phosphate = 5-(methylsulfanyl)-alpha-D-ribose 1-phosphate + hypoxanthine [RHEA:30643]
